GDP-L-fucose biosynthesis via de novo pathway in Thiorhodococcus minor

Class: Nucleotide-sugar biosynthesis. Proteins placed by automatic annotation (unreviewed entries).

Sub-pathway: GDP-L-fucose from GDP-alpha-D-mannose
Step 2 of 2: GDP-L-fucose synthase (EC 1.1.1.271). Genes: fcl (G3446_20150, A0A6M0K312)
  GDP-beta-L-fucose + NADP(+) = GDP-4-dehydro-alpha-D-rhamnose + NADPH + H(+) [RHEA:18885]
